Peptidoglycan recycling in Kribbella caucasensis

Class: Cell wall biogenesis. Proteins placed by automatic annotation (unreviewed entries).

Member: anhydro-N-acetylmuramic acid kinase (EC 2.7.1.170). Genes: anmK (EV643_101381, A0A4R6KPY0)
  1,6-anhydro-N-acetyl-beta-muramate + ATP + H2O = N-acetyl-D-muramate 6-phosphate + ADP + H(+) [RHEA:24952]
